One subsystem of Path2Models BMID000000141145, a genome-scale metabolic model of Tetrahymena thermophila (strain SB210): 65 reactions and 59 genes.
The model assigns no subsystems; reactions are grouped by the KEGG pathway of their KEGG reaction, so a group may be only a fragment of its pathway. Arrows are two-way because the pipeline did not curate directions.

1. 2'-Deoxyuridine 5'-diphosphate:oxidized-thioredoxin 2'-oxidoreductase, EC 1.17.4.1
   thioredoxin + UDP ⇌ thioredoxin disulfide + H2O + dUDP  (intracellular)
   Genes: TTHERM_00028540 or TTHERM_00242370

2. dUTP:uridine 5'-phosphotransferase, EC 2.7.1.48
   2 H(+) + dUDP + UMP(2-) ⇌ uridine + dUTP(3-)  (intracellular)
   Genes: TTHERM_01205370

3. dUTP:cytidine 5'-phosphotransferase, EC 2.7.1.48
   2 H(+) + CMP + dUDP ⇌ cytidine + dUTP(3-)  (intracellular)
   Genes: TTHERM_01205370

4. ATP:cytidine 5'-phosphotransferase, EC 2.7.1.-, 2.7.1.48, 2.7.1.76
   H(+) + CMP + ADP ⇌ ATP + cytidine  (intracellular)
   Genes: TTHERM_01205370

5. UTP:cytidine 5'-phosphotransferase, EC 2.7.1.48
   2 H(+) + UDP + CMP ⇌ UTP (3-) + cytidine  (intracellular)
   Genes: TTHERM_01205370

6. GTP:cytidine 5'-phosphotransferase, EC 2.7.1.-, 2.7.1.48
   H(+) + cytidine + GTP ⇌ H(+) + GDP(2-) + CMP  (intracellular)
   Genes: TTHERM_01205370

7. GTP:uridine 5'-phosphotransferase, EC 2.7.1.48
   H(+) + uridine + GTP ⇌ H(+) + GDP(2-) + UMP(2-)  (intracellular)
   Genes: TTHERM_01205370

8. ATP:UMP phosphotransferase, EC 2.7.4.14, 2.7.4.22, 2.7.4.25, 2.7.4.4
   UDP + ADP ⇌ ATP + UMP(2-)  (intracellular)
   Genes: TTHERM_00227210

9. UDP phosphohydrolase, EC 3.1.3.31, 3.6.1.15, 3.6.1.22, 3.6.1.42, 3.6.1.5, 3.6.1.6, 3.6.1.9, 3.6.4.9
   UDP + H2O ⇌ H(+) + UMP(2-) + phosphate  (intracellular)
   Genes: TTHERM_00684480 or TTHERM_01256510

10. UMP:diphosphate phospho-alpha-D-ribosyltransferase, EC 2.4.2.9
   uracil + 5-phosphoribosyl diphosphate ⇌ diphosphate(3-) + UMP(2-)  (intracellular)
   Genes: TTHERM_00388550

11. UTP:RNA uridylyltransferase, EC 2.7.7.48, 2.7.7.52, 2.7.7.6
   diphosphate(3-) + A 3'-phosphopolynucleotide ⇌ UTP (3-) + A 3'-phosphopolynucleotide  (intracellular)
   Genes: TTHERM_00011760 or TTHERM_00037340 or TTHERM_00047550 or TTHERM_00077230 or TTHERM_00085650 or TTHERM_00094210 or TTHERM_00193849 or TTHERM_00370920 or TTHERM_00421170 or TTHERM_00444250 or TTHERM_00446180 or TTHERM_00475220 or TTHERM_00485990 or TTHERM_00522180 or TTHERM_00538940 or TTHERM_00549610 or TTHERM_00809150 or TTHERM_00941450 or TTHERM_00989510 or TTHERM_01016100 or TTHERM_01075780 or TTHERM_01076830 or TTHERM_01680240

12. CTP:RNA cytidylyltransferase (DNA-directed), EC 2.7.7.48, 2.7.7.6
   A 3'-phosphopolynucleotide + CTP(3-) ⇌ diphosphate(3-) + A 3'-phosphopolynucleotide  (intracellular)
   Genes: TTHERM_00011760 or TTHERM_00037340 or TTHERM_00047550 or TTHERM_00077230 or TTHERM_00085650 or TTHERM_00094210 or TTHERM_00193849 or TTHERM_00370920 or TTHERM_00421170 or TTHERM_00444250 or TTHERM_00446180 or TTHERM_00475220 or TTHERM_00485990 or TTHERM_00522180 or TTHERM_00538940 or TTHERM_00549610 or TTHERM_00809150 or TTHERM_00941450 or TTHERM_00989510 or TTHERM_01016100 or TTHERM_01075780 or TTHERM_01076830 or TTHERM_01680240

13. Deoxycytidine triphosphate:DNA deoxynucleotidyltransferase (DNA-directed), EC 2.7.7.7
   diphosphate(3-) + DNA ⇌ dCTP(3-) + DNA  (intracellular)
   Genes: TTHERM_00043780 or TTHERM_00048980 or TTHERM_00112520 or TTHERM_00243710 or TTHERM_00424700 or TTHERM_00571880 or TTHERM_00614820 or TTHERM_00636920 or TTHERM_00691170 or TTHERM_00391570 or TTHERM_00437650

14. dCTP:uridine 5'-phosphotransferase, EC 2.7.1.48
   2 H(+) + dCDP + UMP(2-) ⇌ uridine + dCTP(3-)  (intracellular)
   Genes: TTHERM_01205370

15. dCTP:cytidine 5'-phosphotransferase, EC 2.7.1.48
   2 H(+) + CMP + dCDP ⇌ cytidine + dCTP(3-)  (intracellular)
   Genes: TTHERM_01205370

16. ITP:cytidine 5'-phosphotransferase, EC 2.7.1.48
   2 H(+) + CMP + IDP ⇌ cytidine + ITP(3-)  (intracellular)
   Genes: TTHERM_01205370

17. dATP:cytidine 5'-phosphotransferase, EC 2.7.1.48
   H(+) + CMP + dADP ⇌ dATP + cytidine  (intracellular)
   Genes: TTHERM_01205370

18. dGTP:cytidine 5'-phosphotransferase, EC 2.7.1.48
   2 H(+) + CMP + dGDP ⇌ cytidine + dGTP(3-)  (intracellular)
   Genes: TTHERM_01205370

19. dTTP:cytidine 5'-phosphotransferase, EC 2.7.1.48
   2 H(+) + dTDP + CMP ⇌ cytidine + dTTP(3-)  (intracellular)
   Genes: TTHERM_01205370

20. Cytidine-5'-monophosphate phosphohydrolase, EC 3.1.3.1, 3.1.3.2, 3.1.3.5
   H2O + CMP ⇌ cytidine + phosphate  (intracellular)
   Genes: TTHERM_00105640

21. Cytidine aminohydrolase, EC 3.5.4.5
   H(+) + H2O + cytidine ⇌ NH4(+) + uridine  (intracellular)
   Genes: TTHERM_00389850

22. UTP:ammonia ligase (ADP-forming), EC 6.3.4.2
   2 H(+) + CTP(3-) + ADP + phosphate ⇌ UTP (3-) + NH4(+) + ATP  (intracellular)
   Genes: TTHERM_00459390

23. N-Carbamoyl-beta-alanine amidohydrolase, EC 3.5.1.6
   2 H(+) + H2O + N-carbamoyl-beta-alaninate ⇌ CO(2) + beta-alanine zwitterion + NH4(+)  (intracellular)
   Genes: TTHERM_00400750

24. 3-Ureidoisobutyrate amidohydrolase, EC 3.5.1.6
   2 H(+) + 3-ureido-isobutyrate + H2O ⇌ CO(2) + NH4(+) + 3-aminoisobutyric acid  (intracellular)
   Genes: TTHERM_00400750

25. dCMP aminohydrolase, EC 3.5.4.12, 3.5.4.14
   H(+) + H2O + dCMP(2-) ⇌ NH4(+) + dUMP  (intracellular)
   Genes: TTHERM_00498180

26. dUTP nucleotidohydrolase, EC 3.6.1.19, 3.6.1.23
   H2O + dUTP(3-) ⇌ H(+) + diphosphate(3-) + dUMP  (intracellular)
   Genes: TTHERM_00248320 or TTHERM_00041460 or TTHERM_00624470

27. ATP:dUMP phosphotransferase, EC 2.7.4.14, 2.7.4.22, 2.7.4.25, 2.7.4.4, 2.7.4.9, 2.7.4.-
   dUDP + ADP ⇌ dUMP + ATP  (intracellular)
   Genes: TTHERM_00263130

28. ATP:deoxyuridine 5'-phosphotransferase, EC 2.7.1.21, 2.7.1.76
   H(+) + dUMP + ADP ⇌ ATP + 2'-deoxyuridine  (intracellular)
   Genes: TTHERM_00487030

29. Deoxycytidine aminohydrolase, EC 3.5.4.14, 3.5.4.5
   H(+) + H2O + 2'-deoxycytidine ⇌ NH4(+) + 2'-deoxyuridine  (intracellular)
   Genes: TTHERM_00389850

30. deoxyuridine:orthophosphate 2-deoxy-D-ribosyltransferase, EC 2.4.2.1, 2.4.2.2, 2.4.2.23, 2.4.2.4
   2'-deoxyuridine + phosphate ⇌ uracil + 2-deoxy-alpha-D-ribose 1-phosphate(2-)  (intracellular)
   Genes: TTHERM_00794530 or TTHERM_01197070 or TTHERM_00790780

31. thymidine:phosphate deoxy-alpha-D-ribosyltransferase, EC 2.4.2.2, 2.4.2.4
   thymidine + phosphate ⇌ thymine + 2-deoxy-alpha-D-ribose 1-phosphate(2-)  (intracellular)
   Genes: TTHERM_00790780

32. 5,6-Dihydrothymine:NADP+ oxidoreductase, EC 1.3.1.2
   H(+) + thymine + NADPH ⇌ NADP(+) + 5,6-dihydrothymine  (intracellular)
   Genes: TTHERM_01250100

33. 5,6-Dihydrothymine:NAD+ oxidoreductase, EC 1.3.1.1
   H(+) + NADH(2-) + thymine ⇌ 5,6-dihydrothymine + NAD(+)  (intracellular)
   Genes: TTHERM_01250100

34. 5,6-Dihydrouracil:NAD+ oxidoreductase, EC 1.3.1.1
   H(+) + NADH(2-) + uracil ⇌ 5,6-dihydrouracil + NAD(+)  (intracellular)
   Genes: TTHERM_01250100

35. 5,6-Dihydrouracil:NADP+ oxidoreductase, EC 1.3.1.1, 1.3.1.2
   H(+) + uracil + NADPH ⇌ NADP(+) + 5,6-dihydrouracil  (intracellular)
   Genes: TTHERM_01250100

36. uracil hydro-lyase (adding D-ribose 5-phosphate;pseudouridine-5'-phosphate-forming), EC 3.2.-.-, 4.2.1.70
   H2O + pseudouridine 5'-phosphate(2-) ⇌ uracil + D-ribose 5-phosphate  (intracellular)
   Genes: TTHERM_01344690

37. 5,10-Methylenetetrahydrofolate:dUMP C-methyltransferase, EC 2.1.1.45
   (6R)-5,10-methylenetetrahydrofolate + dUMP ⇌ dTMP + dihydrofolate(2-)  (intracellular)
   Genes: TTHERM_00312120

38. ATP:dTMP phosphotransferase, EC 2.7.4.12, 2.7.4.9
   dTDP + ADP ⇌ dTMP + ATP  (intracellular)
   Genes: TTHERM_00263130

39. dTDP phosphohydrolase, EC 3.1.3.2, 3.6.1.15, 3.6.1.5
   dTDP + H2O ⇌ H(+) + dTMP + phosphate  (intracellular)
   Genes: TTHERM_00684480 or TTHERM_01256510

40. Thymidylate 5'-phosphohydrolase, EC 3.1.3.35, 3.1.3.5
   H2O + dTMP ⇌ thymidine + phosphate  (intracellular)
   Genes: TTHERM_00105640

41. ATP:thymidine 5'-phosphotransferase, EC 2.7.1.21
   H(+) + dTMP + ADP ⇌ ATP + thymidine  (intracellular)
   Genes: TTHERM_00487030

42. deoxythymidine triphosphate:DNA deoxynucleotidyltransferase (DNA-directed), EC 2.7.7.7
   diphosphate(3-) + DNA ⇌ dTTP(3-) + DNA  (intracellular)
   Genes: TTHERM_00043780 or TTHERM_00048980 or TTHERM_00112520 or TTHERM_00243710 or TTHERM_00424700 or TTHERM_00571880 or TTHERM_00614820 or TTHERM_00636920 or TTHERM_00691170 or TTHERM_00391570 or TTHERM_00437650

43. dTTP:uridine 5'-phosphotransferase, EC 2.7.1.48
   2 H(+) + dTDP + UMP(2-) ⇌ uridine + dTTP(3-)  (intracellular)
   Genes: TTHERM_01205370

44. ATP:dTDP phosphotransferase, EC 2.7.4.6
   H(+) + dTDP + ATP ⇌ dTTP(3-) + ADP  (intracellular)
   Genes: TTHERM_00346410 or TTHERM_00894400

45. dTTP nucleotidohydrolase, EC 3.6.1.15, 3.6.1.39, 3.6.1.5
   H2O + dTTP(3-) ⇌ H(+) + dTDP + phosphate  (intracellular)
   Genes: TTHERM_00684480 or TTHERM_01256510

46. ATP:uridine 5'-phosphotransferase, EC 2.7.1.48
   H(+) + ADP + UMP(2-) ⇌ uridine + ATP  (intracellular)
   Genes: TTHERM_01205370

47. UTP:uridine 5'-phosphotransferase, EC 2.7.1.48
   2 H(+) + UDP + UMP(2-) ⇌ UTP (3-) + uridine  (intracellular)
   Genes: TTHERM_01205370

48. ITP:uridine 5'-phosphotransferase, EC 2.7.1.48
   2 H(+) + UMP(2-) + IDP ⇌ uridine + ITP(3-)  (intracellular)
   Genes: TTHERM_01205370

49. dATP:uridine 5'-phosphotransferase, EC 2.7.1.48
   H(+) + dADP + UMP(2-) ⇌ dATP + uridine  (intracellular)
   Genes: TTHERM_01205370

50. dGTP:uridine 5'-phosphotransferase, EC 2.7.1.48
   2 H(+) + dGDP + UMP(2-) ⇌ uridine + dGTP(3-)  (intracellular)
   Genes: TTHERM_01205370

51. Uridine 5'-monophosphate phosphohydrolase, EC 3.1.3.1, 3.1.3.2, 3.1.3.25, 3.1.3.31, 3.1.3.5, 3.1.4.16
   H2O + UMP(2-) ⇌ uridine + phosphate  (intracellular)
   Genes: TTHERM_00105640

52. ATP:UDP phosphotransferase, EC 2.7.4.6
   H(+) + UDP + ATP ⇌ UTP (3-) + ADP  (intracellular)
   Genes: TTHERM_00346410 or TTHERM_00894400

53. UTP:L-glutamine amido-ligase (ADP-forming), EC 6.3.4.2
   2 H(+) + CTP(3-) + ADP + L-glutamate + phosphate ⇌ UTP (3-) + H2O + ATP + L-glutamine zwitterion  (intracellular)
   Genes: TTHERM_00459390

54. UTP phosphohydrolase, EC 3.1.3.31, 3.1.3.8, 3.6.1.15, 3.6.1.28, 3.6.1.3, 3.6.1.39, 3.6.1.5, 3.6.1.6, 3.6.1.9, 3.6.3.44, 3.6.4.1, 3.6.4.12, 3.6.4.13, 3.6.4.2, 3.6.4.8, 3.6.4.9
   H(+) + H(+) + UDP + phosphate ⇌ UTP (3-) + H2O  (intracellular)
   Genes: TTHERM_00684480 or TTHERM_01256510

55. Uridine triphosphate pyrophosphohydrolase, EC 3.1.3.31, 3.1.4.1, 3.6.1.19, 3.6.1.23, 3.6.1.8, 3.6.1.9
   H(+) + diphosphate(3-) + UMP(2-) ⇌ UTP (3-) + H2O  (intracellular)
   Genes: TTHERM_00041460 or TTHERM_00624470

56. ATP:dCDP phosphotransferase, EC 2.7.4.6
   H(+) + ATP + dCDP ⇌ dCTP(3-) + ADP  (intracellular)
   Genes: TTHERM_00346410 or TTHERM_00894400

57. ATP:dUDP phosphotransferase, EC 2.7.4.6
   H(+) + ATP + dUDP ⇌ dUTP(3-) + ADP  (intracellular)
   Genes: TTHERM_00346410 or TTHERM_00894400

58. 2'-Deoxycytidine diphosphate:oxidized-thioredoxin 2'-oxidoreductase, EC 1.17.4.1
   thioredoxin + CDP ⇌ thioredoxin disulfide + H2O + dCDP  (intracellular)
   Genes: TTHERM_00028540 or TTHERM_00242370

59. ATP:dCMP phosphotransferase, EC 2.7.4.14, 2.7.4.25, 2.7.4.-
   dCDP + ADP ⇌ dCMP(2-) + ATP  (intracellular)
   Genes: TTHERM_00227210

60. 2'-Deoxycytidine 5'-monophosphate phosphohydrolase, EC 3.1.3.-, 3.1.3.5
   H2O + dCMP(2-) ⇌ 2'-deoxycytidine + phosphate  (intracellular)
   Genes: TTHERM_00105640

61. dCDP nucleotidohydrolase, EC 3.6.1.12, 3.6.1.15, 3.6.1.19, 3.6.1.6, 3.6.1.9
   H2O + dCDP ⇌ H(+) + dCMP(2-) + phosphate  (intracellular)
   Genes: TTHERM_00227210

62. CTP phosphohydrolase, EC 3.1.3.2, 3.1.3.8, 3.1.4.16, 3.1.4.37, 3.6.1.15, 3.6.1.28, 3.6.1.3, 3.6.1.5, 3.6.1.6, 3.6.1.9, 3.6.3.44, 3.6.4.1, 3.6.4.12, 3.6.4.13, 3.6.4.2, 3.6.4.8, 3.6.4.9
   H2O + CTP(3-) ⇌ H(+) + CDP + phosphate  (intracellular)
   Genes: TTHERM_00684480 or TTHERM_01256510

63. ATP:CDP phosphotransferase, EC 2.7.4.3, 2.7.4.6
   H(+) + CDP + ATP ⇌ CTP(3-) + ADP  (intracellular)
   Genes: TTHERM_00346410 or TTHERM_00894400

64. CDP phosphohydrolase, EC 3.1.3.2, 3.1.3.31, 3.1.4.16, 3.1.4.37, 3.6.1.15, 3.6.1.5, 3.6.1.6, 3.6.1.9, 3.6.4.9
   H2O + CDP ⇌ H(+) + CMP + phosphate  (intracellular)
   Genes: TTHERM_00684480 or TTHERM_01256510

65. ATP:CMP phosphotransferase, EC 2.7.4.14, 2.7.4.25, 2.7.4.3
   CDP + ADP ⇌ ATP + CMP  (intracellular)
   Genes: TTHERM_00227210

Subsystem: Pyrimidine metabolism